AGORA2 Alistipes onderdonkii ERR1022348: Fatty acid synthesis
Organism: Alistipes onderdonkii ERR1022348
92 reactions and 12 genes.

- H+ + NADH + trans-Dec-2-enoyl-[acyl-carrier protein] → Decanoyl-ACP (n-C10:0ACP) + NAD+ in the cytosol. enoyl-[acyl-carrier-protein] reductase (NADH) (n-C10:0) (EC 1.3.1.9), encoded by ERR1022348.contigs.RAST.CDS.2462.
- Decanoyl-ACP (n-C10:0ACP) + H+ + Malonyl-[acyl-carrier protein] → 3-Oxododecanoyl-[acyl-carrier protein] + acyl carrier protein + CO2 in the cytosol. 3-oxoacyl-[acyl-carrier-protein] synthase (n-C12:0) (EC 2.3.1.41), encoded by (ERR1022348.contigs.RAST.CDS.1356 and (ERR1022348.contigs.RAST.CDS.2232 or ERR1022348.contigs.RAST.CDS.2233 or ERR1022348.contigs.RAST.CDS.1008)) or ERR1022348.contigs.RAST.CDS.2239.
- 3-Oxododecanoyl-[acyl-carrier protein] + H+ + NADPH ⇌ (R)-3-Hydroxydodecanoyl-[acyl-carrier protein] + NADP+ in the cytosol. 3-oxoacyl-[acyl-carrier-protein] reductase (n-C12:0) (EC 1.1.1.100), encoded by ERR1022348.contigs.RAST.CDS.2231 or ERR1022348.contigs.RAST.CDS.1754 or ERR1022348.contigs.RAST.CDS.2240.
- acyl carrier protein + CO2 + H2O + Myristoyl-ACP (n-C14:0ACP) + 2 NADP+ → Dodecanoyl-ACP (n-C12:0ACP) + 3 H+ + Malonyl-[acyl-carrier protein] + 2 NADPH in the cytosol. Fatty-acyl-ACP synthase (n-C14:0ACP), reversed, no gene assigned.
- Dodecanoyl-ACP (n-C12:0ACP) + H+ + Malonyl-[acyl-carrier protein] → 3-Oxotetradecanoyl-[acyl-carrier protein] + acyl carrier protein + CO2 in the cytosol. 3-oxoacyl-[acyl-carrier-protein] synthase (n-C14:0) (EC 2.3.1.41), encoded by (ERR1022348.contigs.RAST.CDS.1356 and (ERR1022348.contigs.RAST.CDS.1008 or ERR1022348.contigs.RAST.CDS.2233 or ERR1022348.contigs.RAST.CDS.2232)) or ERR1022348.contigs.RAST.CDS.2239.
- 3-Oxotetradecanoyl-[acyl-carrier protein] + H+ + NADPH ⇌ (R)-3-Hydroxytetradecanoyl-[acyl-carrier protein] + NADP+ in the cytosol. 3-oxoacyl-[acyl-carrier-protein] reductase (n-C14:0) (EC 1.1.1.100), encoded by ERR1022348.contigs.RAST.CDS.1754 or ERR1022348.contigs.RAST.CDS.2231 or ERR1022348.contigs.RAST.CDS.2240.
- H+ + Malonyl-[acyl-carrier protein] + Octanoyl-ACP (n-C8:0ACP) → 3-Oxodecanoyl-[acyl-carrier protein] + acyl carrier protein + CO2 in the cytosol. 3-oxoacyl-[acyl-carrier-protein] synthase (n-C10:0) (EC 2.3.1.41), encoded by (ERR1022348.contigs.RAST.CDS.1356 and (ERR1022348.contigs.RAST.CDS.1008 or ERR1022348.contigs.RAST.CDS.2233 or ERR1022348.contigs.RAST.CDS.2232)) or ERR1022348.contigs.RAST.CDS.2239.
- 3-Oxodecanoyl-[acyl-carrier protein] + H+ + NADPH ⇌ (R)-3-Hydroxydecanoyl-[acyl-carrier protein] + NADP+ in the cytosol. 3-oxoacyl-[acyl-carrier-protein] reductase (n-C10:0) (EC 1.1.1.100), encoded by ERR1022348.contigs.RAST.CDS.2240 or ERR1022348.contigs.RAST.CDS.1754 or ERR1022348.contigs.RAST.CDS.2231.
- 10-methyl-undecanoyl-ACP + H+ + Malonyl-[acyl-carrier protein] → 12-methyl-3-oxo-tridecanoyl-ACP + acyl carrier protein + CO2 in the cytosol. 10-methyl-undecanoyl-ACPmalonyl-[acyl-carrier-protein] C-acyltransferase (decarboxylating) (EC 2.3.1.41), encoded by ERR1022348.contigs.RAST.CDS.1356 and (ERR1022348.contigs.RAST.CDS.2233 or ERR1022348.contigs.RAST.CDS.1008 or ERR1022348.contigs.RAST.CDS.2232).
- 12-methyl-3-oxo-tridecanoyl-ACP + H+ + NADPH ⇌ 12-methyl-3-hydroxy-tridecanoyl-ACP + NADP+ in the cytosol. 12-methyl-3-oxo-tridecanoyl-ACPNADP+ oxidoreductase (EC 1.1.1.100), encoded by ERR1022348.contigs.RAST.CDS.2240 or ERR1022348.contigs.RAST.CDS.2231 or ERR1022348.contigs.RAST.CDS.1754.
- 10-methyl-dodecanoyl-ACP + H+ + Malonyl-[acyl-carrier protein] → 12-methyl-3-oxo-tetra-decanoyl-ACP + acyl carrier protein + CO2 in the cytosol. 10-methyl-dodecanoyl-ACPmalonyl-[acyl-carrier-protein] C-acyltransferase (decarboxylating) (EC 2.3.1.41), encoded by ERR1022348.contigs.RAST.CDS.1356 and (ERR1022348.contigs.RAST.CDS.2233 or ERR1022348.contigs.RAST.CDS.1008 or ERR1022348.contigs.RAST.CDS.2232).
- 12-methyl-3-oxo-tetra-decanoyl-ACP + H+ + NADPH ⇌ 12-methyl-3-hydroxy-tetra-decanoyl-ACP + NADP+ in the cytosol. 12-methyl-3-oxo-tetra-decanoyl-ACPNADP+ oxidoreductase (EC 1.1.1.100), encoded by ERR1022348.contigs.RAST.CDS.2240 or ERR1022348.contigs.RAST.CDS.2231 or ERR1022348.contigs.RAST.CDS.1754.
- 11-methyl-dodecanoyl-ACP + H+ + Malonyl-[acyl-carrier protein] → 13-methyl-3-oxo-tetra-decanoyl-ACP + acyl carrier protein + CO2 in the cytosol. 11-methyl-dodecanoyl-ACPmalonyl-[acyl-carrier-protein] C-acyltransferase (decarboxylating) (EC 2.3.1.41), encoded by ERR1022348.contigs.RAST.CDS.1356 and (ERR1022348.contigs.RAST.CDS.1008 or ERR1022348.contigs.RAST.CDS.2233 or ERR1022348.contigs.RAST.CDS.2232).
- 13-methyl-3-oxo-tetra-decanoyl-ACP + H+ + NADPH ⇌ 13-methyl-3-hydroxy-tetra-decanoyl-ACP + NADP+ in the cytosol. 13-methyl-3-oxo-tetra-decanoyl-ACPNADP+ oxidoreductase (EC 1.1.1.100), encoded by ERR1022348.contigs.RAST.CDS.2231 or ERR1022348.contigs.RAST.CDS.1754 or ERR1022348.contigs.RAST.CDS.2240.
- 12-methyl-tridecanoyl-ACP + H+ + Malonyl-[acyl-carrier protein] → 14-methyl-3-oxo-pentadecanoyl-ACP + acyl carrier protein + CO2 in the cytosol. 12-methyl-tridecanoyl-ACPmalonyl-[acyl-carrier-protein] C-acyltransferase (decarboxylating) (EC 2.3.1.41), encoded by ERR1022348.contigs.RAST.CDS.1356 and (ERR1022348.contigs.RAST.CDS.2232 or ERR1022348.contigs.RAST.CDS.2233 or ERR1022348.contigs.RAST.CDS.1008).
- 14-methyl-3-oxo-pentadecanoyl-ACP + H+ + NADPH ⇌ 14-methyl-3-hydroxy-pentadecanoyl-ACP + NADP+ in the cytosol. 14-methyl-3-oxo-pentadecanoyl-ACPNADP+ oxidoreductase (EC 1.1.1.100), encoded by ERR1022348.contigs.RAST.CDS.2240 or ERR1022348.contigs.RAST.CDS.1754 or ERR1022348.contigs.RAST.CDS.2231.
- 12-methyl-tetra-decanoyl-ACP + H+ + Malonyl-[acyl-carrier protein] → 14-methyl-3-oxo-hexa-decanoyl-ACP + acyl carrier protein + CO2 in the cytosol. 12-methyl-tetra-decanoyl-ACPmalonyl-[acyl-carrier-protein] C-acyltransferase (decarboxylating) (EC 2.3.1.41), encoded by ERR1022348.contigs.RAST.CDS.1356 and (ERR1022348.contigs.RAST.CDS.2233 or ERR1022348.contigs.RAST.CDS.1008 or ERR1022348.contigs.RAST.CDS.2232).
- 14-methyl-3-oxo-hexa-decanoyl-ACP + H+ + NADPH ⇌ 14-methyl-3-hydroxy-hexa-decanoyl-ACP + NADP+ in the cytosol. 14-methyl-3-oxo-hexa-decanoyl-ACPNADP+ oxidoreductase (EC 1.1.1.100), encoded by ERR1022348.contigs.RAST.CDS.2231 or ERR1022348.contigs.RAST.CDS.1754 or ERR1022348.contigs.RAST.CDS.2240.
- 13-methyl-tetra-decanoyl-ACP + H+ + Malonyl-[acyl-carrier protein] → 15-methyl-3-oxo-hexa-decanoyl-ACP + acyl carrier protein + CO2 in the cytosol. 13-methyl-tetra-decanoyl-ACPmalonyl-[acyl-carrier-protein] C-acyltransferase (decarboxylating) (EC 2.3.1.41), encoded by ERR1022348.contigs.RAST.CDS.1356 and (ERR1022348.contigs.RAST.CDS.2233 or ERR1022348.contigs.RAST.CDS.1008 or ERR1022348.contigs.RAST.CDS.2232).
- 15-methyl-3-oxo-hexa-decanoyl-ACP + H+ + NADPH ⇌ 15-methyl-3-hydroxy-hexa-decanoyl-ACP + NADP+ in the cytosol. 15-methyl-3-oxo-hexa-decanoyl-ACPNADP+ oxidoreductase (EC 1.1.1.100), encoded by ERR1022348.contigs.RAST.CDS.2240 or ERR1022348.contigs.RAST.CDS.2231 or ERR1022348.contigs.RAST.CDS.1754.
- H+ + Malonyl-[acyl-carrier protein] + Myristoyl-ACP (n-C14:0ACP) → 3-Oxohexadecanoyl-[acyl-carrier protein] + acyl carrier protein + CO2 in the cytosol. 3-oxoacyl-[acyl-carrier-protein] synthase (n-C16:0) (EC 2.3.1.41), encoded by (ERR1022348.contigs.RAST.CDS.1356 and (ERR1022348.contigs.RAST.CDS.2233 or ERR1022348.contigs.RAST.CDS.1008 or ERR1022348.contigs.RAST.CDS.2232)) or ERR1022348.contigs.RAST.CDS.2239.
- 3-Oxohexadecanoyl-[acyl-carrier protein] + H+ + NADPH ⇌ R-3-hydroxypalmitoyl-[acyl-carrier protein] + NADP+ in the cytosol. 3-oxoacyl-[acyl-carrier-protein] reductase (n-C16:0) (EC 1.1.1.100), encoded by ERR1022348.contigs.RAST.CDS.2231 or ERR1022348.contigs.RAST.CDS.1754 or ERR1022348.contigs.RAST.CDS.2240.
- H+ + Malonyl-[acyl-carrier protein] + Palmitoyl-ACP (n-C16:0ACP) → 3-Oxooctadecanoyl-[acyl-carrier protein] + acyl carrier protein + CO2 in the cytosol. 3-oxoacyl-[acyl-carrier-protein] synthase (n-C18:0) (EC 2.3.1.41), encoded by (ERR1022348.contigs.RAST.CDS.1008 or ERR1022348.contigs.RAST.CDS.2233 or ERR1022348.contigs.RAST.CDS.2232) and ERR1022348.contigs.RAST.CDS.1356.
- 3-Oxooctadecanoyl-[acyl-carrier protein] + H+ + NADPH ⇌ (R)-3-Hydroxyoctadecanoyl-[acyl-carrier protein] + NADP+ in the cytosol. 3-oxoacyl-[acyl-carrier-protein] reductase (n-C18:0) (EC 1.1.1.100), encoded by ERR1022348.contigs.RAST.CDS.2240 or ERR1022348.contigs.RAST.CDS.1754 or ERR1022348.contigs.RAST.CDS.2231.
- 2-methylpropionyl-ACP,isobutyryl-ACP + H+ + Malonyl-[acyl-carrier protein] → 4-methyl-3-oxo-pentanoyl-ACP + acyl carrier protein + CO2 in the cytosol. 2-methylpropionyl-ACPmalonyl-[acyl-carrier-protein] C-acyltransferase (decarboxylating) (EC 2.3.1.41), encoded by (ERR1022348.contigs.RAST.CDS.2232 or ERR1022348.contigs.RAST.CDS.1008 or ERR1022348.contigs.RAST.CDS.2233) and ERR1022348.contigs.RAST.CDS.1356.
- 4-methyl-3-oxo-pentanoyl-ACP + H+ + NADPH ⇌ 4-methyl-3-hydroxy-pentanoyl-ACP + NADP+ in the cytosol. 4-methyl-3-oxo-pentanoyl-ACPNADP+ oxidoreductase (EC 1.1.1.100), encoded by ERR1022348.contigs.RAST.CDS.2240 or ERR1022348.contigs.RAST.CDS.2231 or ERR1022348.contigs.RAST.CDS.1754.
- 3-methylbutanoyl-ACP,isovaleryl-ACP + H+ + Malonyl-[acyl-carrier protein] → 5-methyl-3-oxo-hexanoyl-ACP + acyl carrier protein + CO2 in the cytosol. 3-methylbutanoyl-ACPmalonyl-[acyl-carrier-protein] C-acyltransferase (decarboxylating) (EC 2.3.1.41), encoded by ERR1022348.contigs.RAST.CDS.1356 and (ERR1022348.contigs.RAST.CDS.1008 or ERR1022348.contigs.RAST.CDS.2233 or ERR1022348.contigs.RAST.CDS.2232).
- 5-methyl-3-oxo-hexanoyl-ACP + H+ + NADPH ⇌ 5-methyl-3-hydroxy-hexanoyl-ACP + NADP+ in the cytosol. 5-methyl-3-oxo-hexanoyl-ACPNADP+ oxidoreductase (EC 1.1.1.100), encoded by ERR1022348.contigs.RAST.CDS.2240 or ERR1022348.contigs.RAST.CDS.1754 or ERR1022348.contigs.RAST.CDS.2231.
- 2-methylbutanoyl-ACP,2-methylbutyryl-ACP + H+ + Malonyl-[acyl-carrier protein] → 4-methyl-3-oxo-hexanoyl-ACP + acyl carrier protein + CO2 in the cytosol. 4-methyl-3-oxo-hexanoyl-ACPmalonyl-[acyl-carrier-protein] C-acyltransferase (decarboxylating) (EC 2.3.1.41), encoded by ERR1022348.contigs.RAST.CDS.1356 and (ERR1022348.contigs.RAST.CDS.1008 or ERR1022348.contigs.RAST.CDS.2233 or ERR1022348.contigs.RAST.CDS.2232).
- 4-methyl-3-oxo-hexanoyl-ACP + H+ + NADPH ⇌ 4-methyl-3-hydroxy-hexanoyl-ACP + NADP+ in the cytosol. 4-methyl-3-oxo-hexanoyl-ACPNADP+ oxidoreductase (EC 1.1.1.100), encoded by ERR1022348.contigs.RAST.CDS.1754 or ERR1022348.contigs.RAST.CDS.2231 or ERR1022348.contigs.RAST.CDS.2240.
- 4-methyl-pentanoyl-ACP + H+ + Malonyl-[acyl-carrier protein] → 6-methyl-3-oxo-heptanoyl-ACP + acyl carrier protein + CO2 in the cytosol. 4-methyl-pentanoyl-ACPmalonyl-[acyl-carrier-protein] C-acyltransferase (decarboxylating) (EC 2.3.1.41), encoded by ERR1022348.contigs.RAST.CDS.1356 and (ERR1022348.contigs.RAST.CDS.2232 or ERR1022348.contigs.RAST.CDS.2233 or ERR1022348.contigs.RAST.CDS.1008).
- 6-methyl-3-oxo-heptanoyl-ACP + H+ + NADPH ⇌ 6-methyl-3-hydroxy-heptanoyl-ACP + NADP+ in the cytosol. 6-methyl-3-oxo-heptanoyl-ACPNADP+ oxidoreductase (EC 1.1.1.100), encoded by ERR1022348.contigs.RAST.CDS.2240 or ERR1022348.contigs.RAST.CDS.2231 or ERR1022348.contigs.RAST.CDS.1754.
- 4-methyl-hexanoyl-ACP + H+ + Malonyl-[acyl-carrier protein] → 6-methyl-3-oxo-octanoyl-ACP + acyl carrier protein + CO2 in the cytosol. 4-methyl-hexanoyl-ACPmalonyl-[acyl-carrier-protein] C-acyltransferase (decarboxylating) (EC 2.3.1.41), encoded by (ERR1022348.contigs.RAST.CDS.2233 or ERR1022348.contigs.RAST.CDS.1008 or ERR1022348.contigs.RAST.CDS.2232) and ERR1022348.contigs.RAST.CDS.1356.
- 6-methyl-3-oxo-octanoyl-ACP + H+ + NADPH ⇌ 6-methyl-3-hydroxy-octanoyl-ACP + NADP+ in the cytosol. 6-methyl-3-oxo-octanoyl-ACPNADP+ oxidoreductase (EC 1.1.1.100), encoded by ERR1022348.contigs.RAST.CDS.2240 or ERR1022348.contigs.RAST.CDS.1754 or ERR1022348.contigs.RAST.CDS.2231.
- 5-methyl-hexanoyl-ACP + H+ + Malonyl-[acyl-carrier protein] → 7-methyl-3-oxo-octanoyl-ACP + acyl carrier protein + CO2 in the cytosol. 5-methyl-hexanoyl-ACPmalonyl-[acyl-carrier-protein] C-acyltransferase (decarboxylating) (EC 2.3.1.41), encoded by ERR1022348.contigs.RAST.CDS.1356 and (ERR1022348.contigs.RAST.CDS.2232 or ERR1022348.contigs.RAST.CDS.2233 or ERR1022348.contigs.RAST.CDS.1008).
- 7-methyl-3-oxo-octanoyl-ACP + H+ + NADPH ⇌ 7-methyl-3-hydroxy-octanoyl-ACP + NADP+ in the cytosol. 7-methyl-3-oxo-octanoyl-ACPNADP+ oxidoreductase (EC 1.1.1.100), encoded by ERR1022348.contigs.RAST.CDS.2240 or ERR1022348.contigs.RAST.CDS.2231 or ERR1022348.contigs.RAST.CDS.1754.
- Butyryl-ACP (n-C4:0ACP) + H+ + Malonyl-[acyl-carrier protein] → 3-Oxohexanoyl-[acyl-carrier protein] + acyl carrier protein + CO2 in the cytosol. 3-oxoacyl-[acyl-carrier-protein] synthase (n-C6:0) (EC 2.3.1.41), encoded by ((ERR1022348.contigs.RAST.CDS.2232 or ERR1022348.contigs.RAST.CDS.2233 or ERR1022348.contigs.RAST.CDS.1008) and ERR1022348.contigs.RAST.CDS.1356) or ERR1022348.contigs.RAST.CDS.2239.
- 3-Oxohexanoyl-[acyl-carrier protein] + H+ + NADPH ⇌ (R)-3-Hydroxyhexanoyl-[acyl-carrier protein] + NADP+ in the cytosol. 3-oxoacyl-[acyl-carrier-protein] reductase (n-C6:0) (EC 1.1.1.100), encoded by ERR1022348.contigs.RAST.CDS.1754 or ERR1022348.contigs.RAST.CDS.2231 or ERR1022348.contigs.RAST.CDS.2240.
- 6-methyl-heptanoyl-ACP + H+ + Malonyl-[acyl-carrier protein] → 8-methyl-3-oxo-nonanoyl-ACP + acyl carrier protein + CO2 in the cytosol. 6-methyl-heptanoyl-ACPmalonyl-[acyl-carrier-protein] C-acyltransferase (decarboxylating) (EC 2.3.1.41), encoded by (ERR1022348.contigs.RAST.CDS.2232 or ERR1022348.contigs.RAST.CDS.1008 or ERR1022348.contigs.RAST.CDS.2233) and ERR1022348.contigs.RAST.CDS.1356.
- 8-methyl-3-oxo-nonanoyl-ACP + H+ + NADPH ⇌ 8-methyl-3-hydroxy-nonanoyl-ACP + NADP+ in the cytosol. 8-methyl-3-oxo-nonanoyl-ACPNADP+ oxidoreductase (EC 1.1.1.100), encoded by ERR1022348.contigs.RAST.CDS.2240 or ERR1022348.contigs.RAST.CDS.2231 or ERR1022348.contigs.RAST.CDS.1754.
- 6-methyl-octanoyl-ACP + H+ + Malonyl-[acyl-carrier protein] → 8-methyl-3-oxo-decanoyl-ACP + acyl carrier protein + CO2 in the cytosol. 6-methyl-octanoyl-ACPmalonyl-[acyl-carrier-protein] C-acyltransferase (decarboxylating) (EC 2.3.1.41), encoded by ERR1022348.contigs.RAST.CDS.1356 and (ERR1022348.contigs.RAST.CDS.2233 or ERR1022348.contigs.RAST.CDS.1008 or ERR1022348.contigs.RAST.CDS.2232).
- 8-methyl-3-oxo-decanoyl-ACP + H+ + NADPH ⇌ 8-methyl-3-hydroxy-decanoyl-ACP + NADP+ in the cytosol. 8-methyl-3-oxo-decanoyl-ACPNADP+ oxidoreductase (EC 1.1.1.100), encoded by ERR1022348.contigs.RAST.CDS.2231 or ERR1022348.contigs.RAST.CDS.1754 or ERR1022348.contigs.RAST.CDS.2240.
- 7-methyl-octanoyl-ACP + H+ + Malonyl-[acyl-carrier protein] → 9-methyl-3-oxo-decanoyl-ACP + acyl carrier protein + CO2 in the cytosol. 7-methyl-octanoyl-ACPmalonyl-[acyl-carrier-protein] C-acyltransferase (decarboxylating) (EC 2.3.1.41), encoded by (ERR1022348.contigs.RAST.CDS.2232 or ERR1022348.contigs.RAST.CDS.2233 or ERR1022348.contigs.RAST.CDS.1008) and ERR1022348.contigs.RAST.CDS.1356.
- 9-methyl-3-oxo-decanoyl-ACP + H+ + NADPH ⇌ 9-methyl-3-hydroxy-decanoyl-ACP + NADP+ in the cytosol. 9-methyl-3-oxo-decanoyl-ACPNADP+ oxidoreductase (EC 1.1.1.100), encoded by ERR1022348.contigs.RAST.CDS.1754 or ERR1022348.contigs.RAST.CDS.2231 or ERR1022348.contigs.RAST.CDS.2240.
- H+ + Hexanoyl-ACP (n-C6:0ACP) + Malonyl-[acyl-carrier protein] → 3-Oxooctanoyl-[acyl-carrier protein] + acyl carrier protein + CO2 in the cytosol. 3-oxoacyl-[acyl-carrier-protein] synthase (n-C8:0) (EC 2.3.1.41), encoded by ((ERR1022348.contigs.RAST.CDS.2232 or ERR1022348.contigs.RAST.CDS.2233 or ERR1022348.contigs.RAST.CDS.1008) and ERR1022348.contigs.RAST.CDS.1356) or ERR1022348.contigs.RAST.CDS.2239.
- 3-Oxooctanoyl-[acyl-carrier protein] + H+ + NADPH ⇌ (R)-3-Hydroxyoctanoyl-[acyl-carrier protein] + NADP+ in the cytosol. 3-oxoacyl-[acyl-carrier-protein] reductase (n-C8:0) (EC 1.1.1.100), encoded by ERR1022348.contigs.RAST.CDS.2240 or ERR1022348.contigs.RAST.CDS.2231 or ERR1022348.contigs.RAST.CDS.1754.
- 8-methyl-decanoyl-ACP + H+ + Malonyl-[acyl-carrier protein] → 10-methyl-3-oxo-dodecanoyl-ACP + acyl carrier protein + CO2 in the cytosol. 8-methyl-decanoyl-ACPmalonyl-[acyl-carrier-protein] C-acyltransferase (decarboxylating) (EC 2.3.1.41), encoded by (ERR1022348.contigs.RAST.CDS.1008 or ERR1022348.contigs.RAST.CDS.2233 or ERR1022348.contigs.RAST.CDS.2232) and ERR1022348.contigs.RAST.CDS.1356.
- 10-methyl-3-oxo-dodecanoyl-ACP + H+ + NADPH ⇌ 10-methyl-3-hydroxy-dodecanoyl-ACP + NADP+ in the cytosol. 10-methyl-3-oxo-dodecanoyl-ACPNADP+ oxidoreductase (EC 1.1.1.100), encoded by ERR1022348.contigs.RAST.CDS.1754 or ERR1022348.contigs.RAST.CDS.2231 or ERR1022348.contigs.RAST.CDS.2240.
- 8-methyl-nonanoyl-ACP + H+ + Malonyl-[acyl-carrier protein] → 10-methyl-3-oxo-undecanoyl-ACP + acyl carrier protein + CO2 in the cytosol. 8-methyl-nonanoyl-ACPmalonyl-[acyl-carrier-protein] C-acyltransferase (decarboxylating) (EC 2.3.1.41), encoded by ERR1022348.contigs.RAST.CDS.1356 and (ERR1022348.contigs.RAST.CDS.2232 or ERR1022348.contigs.RAST.CDS.1008 or ERR1022348.contigs.RAST.CDS.2233).
- 10-methyl-3-oxo-undecanoyl-ACP + H+ + NADPH ⇌ 10-methyl-3-hydroxy-undecanoyl-ACP + NADP+ in the cytosol. 10-methyl-3-oxo-undecanoyl-ACPNADP+ oxidoreductase (EC 1.1.1.100), encoded by ERR1022348.contigs.RAST.CDS.1754 or ERR1022348.contigs.RAST.CDS.2231 or ERR1022348.contigs.RAST.CDS.2240.
- 9-methyl-decanoyl-ACP + H+ + Malonyl-[acyl-carrier protein] → 11-methyl-3-oxo-dodecanoyl-ACP + acyl carrier protein + CO2 in the cytosol. 9-methyl-decanoyl-ACPmalonyl-[acyl-carrier-protein] C-acyltransferase (decarboxylating) (EC 2.3.1.41), encoded by (ERR1022348.contigs.RAST.CDS.2232 or ERR1022348.contigs.RAST.CDS.2233 or ERR1022348.contigs.RAST.CDS.1008) and ERR1022348.contigs.RAST.CDS.1356.
- 11-methyl-3-oxo-dodecanoyl-ACP + H+ + NADPH ⇌ 11-methyl-3-hydroxy-dodecanoyl-ACP + NADP+ in the cytosol. 11-methyl-3-oxo-dodecanoyl-ACPNADP+ oxidoreductase (EC 1.1.1.100), encoded by ERR1022348.contigs.RAST.CDS.2240 or ERR1022348.contigs.RAST.CDS.1754 or ERR1022348.contigs.RAST.CDS.2231.
- Acetyl-ACP + H+ + Malonyl-[acyl-carrier protein] → acyl carrier protein + Acetoacetyl-ACP + CO2 in the cytosol. beta-ketoacyl-ACP synthase (EC 2.3.1.41), encoded by (ERR1022348.contigs.RAST.CDS.1356 and (ERR1022348.contigs.RAST.CDS.2232 or ERR1022348.contigs.RAST.CDS.2233 or ERR1022348.contigs.RAST.CDS.1008)) or ERR1022348.contigs.RAST.CDS.2239.
- Acetoacetyl-ACP + H+ + NADPH ⇌ (3R)-3-Hydroxyacyl-[acyl-carrier protein] + NADP+ in the cytosol. 3-oxoacyl-[acyl-carrier-protein] reductase (n-C4:0) (EC 1.1.1.100), encoded by ERR1022348.contigs.RAST.CDS.2240 or ERR1022348.contigs.RAST.CDS.1754 or ERR1022348.contigs.RAST.CDS.2231.
- 10-methyl-trans-undec-2-enoyl-ACP + H+ + NADH → 10-methyl-undecanoyl-ACP + NAD+ in the cytosol. 10-methyl-trans-undec-2-enoyl-ACPNAD+ oxidoreductase (A-specific) (EC 1.3.1.9), encoded by ERR1022348.contigs.RAST.CDS.2462.
- 10-methyl-trans-dodec-2-enoyl-ACP + H+ + NADH → 10-methyl-dodecanoyl-ACP + NAD+ in the cytosol. 10-methyl-trans-dodec-2-enoyl-ACPNAD+ oxidoreductase (A-specific) (EC 1.3.1.9), encoded by ERR1022348.contigs.RAST.CDS.2462.
- 11-methyl-trans-dodec-2-enoyl-ACP + H+ + NADH → 11-methyl-dodecanoyl-ACP + NAD+ in the cytosol. 11-methyl-trans-dodec-2-enoyl-ACPNAD+ oxidoreductase (A-specific) (EC 1.3.1.9), encoded by ERR1022348.contigs.RAST.CDS.2462.
- H+ + NADH + trans-Dodec-2-enoyl-[acyl-carrier protein] → Dodecanoyl-ACP (n-C12:0ACP) + NAD+ in the cytosol. enoyl-[acyl-carrier-protein] reductase (NADH) (n-C12:0) (EC 1.3.1.9), encoded by ERR1022348.contigs.RAST.CDS.2462.
- 12-methyl-trans-tridec-2-enoyl-ACP + H+ + NADH → 12-methyl-tridecanoyl-ACP + NAD+ in the cytosol. 12-methyl-trans-tridec-2-enoyl-ACPNAD+ oxidoreductase (A-specific) (EC 1.3.1.9), encoded by ERR1022348.contigs.RAST.CDS.2462.
- 12-methyl-trans-tetra-dec-2-enoyl-ACP + H+ + NADH → 12-methyl-tetra-decanoyl-ACP + NAD+ in the cytosol. 12-methyl-trans-tetra-dec-2-enoyl-ACPNAD+ oxidoreductase (A-specific) (EC 1.3.1.9), encoded by ERR1022348.contigs.RAST.CDS.2462.
- 13-methyl-trans-tetra-dec-2-enoyl-ACP + H+ + NADH → 13-methyl-tetra-decanoyl-ACP + NAD+ in the cytosol. 13-methyl-trans-tetra-dec-2-enoyl-ACPNAD+ oxidoreductase (A-specific) (EC 1.3.1.9), encoded by ERR1022348.contigs.RAST.CDS.2462.
- H+ + NADH + trans-Tetradec-2-enoyl-[acyl-carrier protein] → Myristoyl-ACP (n-C14:0ACP) + NAD+ in the cytosol. enoyl-[acyl-carrier-protein] reductase (NADH) (n-C14:0) (EC 1.3.1.9), encoded by ERR1022348.contigs.RAST.CDS.2462.
- 14-methyl-trans-pentadec-2-enoyl-ACP + H+ + NADH → 14-methyl-pentadecanoyl-ACP + NAD+ in the cytosol. 14-methyl-trans-pentadec-2-enoyl-ACPNAD+ oxidoreductase (A-specific) (EC 1.3.1.9), encoded by ERR1022348.contigs.RAST.CDS.2462.
- 14-methyl-trans-hexa-dec-2-enoyl-ACP + H+ + NADH → 14-methyl-hexa-decanoyl-ACP + NAD+ in the cytosol. 14-methyl-trans-hexa-dec-2-enoyl-ACPNAD+ oxidoreductase (A-specific) (EC 1.3.1.9), encoded by ERR1022348.contigs.RAST.CDS.2462.
- 15-methyl-trans-hexa-dec-2-enoyl-ACP + H+ + NADH → 15-methyl-hexa-decanoyl-ACP + NAD+ in the cytosol. 15-methyl-trans-hexa-dec-2-enoyl-ACPNAD+ oxidoreductase (A-specific) (EC 1.3.1.9), encoded by ERR1022348.contigs.RAST.CDS.2462.
- H+ + NADH + trans-Hexadec-2-enoyl-[acyl-carrier protein] → NAD+ + Palmitoyl-ACP (n-C16:0ACP) in the cytosol. enoyl-[acyl-carrier-protein] reductase (NADH) (n-C16:0) (EC 1.3.1.9), encoded by ERR1022348.contigs.RAST.CDS.2462.
- H+ + NADH + trans-octadec-2-enoyl-[acyl-carrier protein] → NAD+ + Octadecanoyl-ACP (n-C18:0ACP) in the cytosol. enoyl-[acyl-carrier-protein] reductase (NADH) (n-C18:0) (EC 1.3.1.9), encoded by ERR1022348.contigs.RAST.CDS.2462.
- But-2-enoyl-[acyl-carrier protein] + H+ + NADH → Butyryl-ACP (n-C4:0ACP) + NAD+ in the cytosol. enoyl-[acyl-carrier-protein] reductase (NADH) (n-C4:0) (EC 1.3.1.9), encoded by ERR1022348.contigs.RAST.CDS.2462.
- 4-methyl-trans-pent-2-enoyl-ACP + H+ + NADH → 4-methyl-pentanoyl-ACP + NAD+ in the cytosol. 4-methyl-trans-pent-2-enoyl-ACPNAD+ oxidoreductase (A-specific) (EC 1.3.1.9), encoded by ERR1022348.contigs.RAST.CDS.2462.
- 4-methyl-trans-hex-2-enoyl-ACP + H+ + NADH → 4-methyl-hexanoyl-ACP + NAD+ in the cytosol. 4-methyl-trans-hex-2-enoyl-ACPNAD+ oxidoreductase (A-specific) (EC 1.3.1.9), encoded by ERR1022348.contigs.RAST.CDS.2462.
- 5-methyl-trans-hex-2-enoyl-ACP + H+ + NADH → 5-methyl-hexanoyl-ACP + NAD+ in the cytosol. 5-methyl-trans-hex-2-enoyl-ACPNAD+ oxidoreductase (A-specific) (EC 1.3.1.9), encoded by ERR1022348.contigs.RAST.CDS.2462.
- H+ + NADH + trans-Hex-2-enoyl-[acyl-carrier protein] → Hexanoyl-ACP (n-C6:0ACP) + NAD+ in the cytosol. enoyl-[acyl-carrier-protein] reductase (NADH) (n-C6:0) (EC 1.3.1.9), encoded by ERR1022348.contigs.RAST.CDS.2462.
- 6-methyl-trans-hept-2-enoyl-ACP + H+ + NADH → 6-methyl-heptanoyl-ACP + NAD+ in the cytosol. 6-methyl-trans-hept-2-enoyl-ACPNAD+ oxidoreductase (A-specific) (EC 1.3.1.9), encoded by ERR1022348.contigs.RAST.CDS.2462.
- 6-methyl-trans-oct-2-enoyl-ACP + H+ + NADH → 6-methyl-octanoyl-ACP + NAD+ in the cytosol. 6-methyl-trans-oct-2-enoyl-ACPNAD+ oxidoreductase (A-specific) (EC 1.3.1.9), encoded by ERR1022348.contigs.RAST.CDS.2462.
- 7-methyl-trans-oct-2-enoyl-ACP + H+ + NADH → 7-methyl-octanoyl-ACP + NAD+ in the cytosol. 7-methyl-trans-oct-2-enoyl-ACPNAD+ oxidoreductase (A-specific) (EC 1.3.1.9), encoded by ERR1022348.contigs.RAST.CDS.2462.
- H+ + NADH + trans-Oct-2-enoyl-[acyl-carrier protein] → NAD+ + Octanoyl-ACP (n-C8:0ACP) in the cytosol. enoyl-[acyl-carrier-protein] reductase (NADH) (n-C8:0) (EC 1.3.1.9), encoded by ERR1022348.contigs.RAST.CDS.2462.
- 8-methyl-trans-dec-2-enoyl-ACP + H+ + NADH → 8-methyl-decanoyl-ACP + NAD+ in the cytosol. 8-methyl-trans-dec-2-enoyl-ACPNAD+ oxidoreductase (A-specific) (EC 1.3.1.9), encoded by ERR1022348.contigs.RAST.CDS.2462.
- 8-methyl-trans-non-2-enoyl-ACP + H+ + NADH → 8-methyl-nonanoyl-ACP + NAD+ in the cytosol. 8-methyl-trans-non-2-enoyl-ACPNAD+ oxidoreductase (A-specific) (EC 1.3.1.9), encoded by ERR1022348.contigs.RAST.CDS.2462.
- 9-methyl-trans-dec-2-enoyl-ACP + H+ + NADH → 9-methyl-decanoyl-ACP + NAD+ in the cytosol. 9-methyl-trans-dec-2-enoyl-ACPNAD+ oxidoreductase (A-specific) (EC 1.3.1.9), encoded by ERR1022348.contigs.RAST.CDS.2462.
- ATP + CoA + tetradecanoate (n-C14:0) → AMP + Diphosphate + Tetradecanoyl-CoA (n-C14:0CoA) in the cytosol. Fatty-Acid- Coenzyme A Ligase (Tetradecanoate) (EC 6.2.1.3), encoded by ERR1022348.contigs.RAST.CDS.1835 or ERR1022348.contigs.RAST.CDS.2828 or ERR1022348.contigs.RAST.CDS.1151.
- ATP + CoA + Hexadecanoate (n-C16:0) → AMP + Palmitoyl-CoA (n-C16:0CoA) + Diphosphate in the cytosol. C160 Fatty Acid Activation (EC 6.2.1.3), encoded by ERR1022348.contigs.RAST.CDS.1835 or ERR1022348.contigs.RAST.CDS.1151 or ERR1022348.contigs.RAST.CDS.2828.
- ATP + CoA + Hexadecenoate (n-C16:1) ⇌ AMP + Hexadecenoyl-CoA (n-C16:1CoA) + Diphosphate in the cytosol. Fatty-Acid- Coenzyme A Ligase (Hexadecenoate), encoded by ERR1022348.contigs.RAST.CDS.1835 or ERR1022348.contigs.RAST.CDS.1151 or ERR1022348.contigs.RAST.CDS.2828.
- ATP + CoA + octadecanoate (n-C18:0) → AMP + Diphosphate + Stearoyl-CoA (n-C18:0CoA) in the cytosol. C180 Fatty Acid Activation (EC 6.2.1.3), encoded by ERR1022348.contigs.RAST.CDS.1835 or ERR1022348.contigs.RAST.CDS.1151 or ERR1022348.contigs.RAST.CDS.2828.
- ATP + CoA + octadecenoate (n-C18:1) → AMP + Octadecenoyl-CoA (n-C18:1CoA) + Diphosphate in the cytosol. C181 Fatty Acid Activation (EC 6.2.1.3), encoded by ERR1022348.contigs.RAST.CDS.2828 or ERR1022348.contigs.RAST.CDS.1151 or ERR1022348.contigs.RAST.CDS.1835.
- ATP + CoA + Fatty acid (Anteiso-C15:0) ⇌ fa4coa,Anteiso-C15:0 CoA Anteisopentadecanoyl-CoA + AMP + Diphosphate in the cytosol. fatty-acid--CoA ligase (ANTEISO15) (EC 6.2.1.3), encoded by ERR1022348.contigs.RAST.CDS.1151 or ERR1022348.contigs.RAST.CDS.2828 or ERR1022348.contigs.RAST.CDS.1835.
- ATP + CoA + Fatty acid (Iso-C14:0) ⇌ AMP + fa1coa,Iso-C14:0 CoA Isotetradecanoyl-CoA + Diphosphate in the cytosol. fatty-acid--CoA ligase (ISO14) (EC 6.2.1.3), encoded by ERR1022348.contigs.RAST.CDS.1835 or ERR1022348.contigs.RAST.CDS.1151 or ERR1022348.contigs.RAST.CDS.2828.
- ATP + CoA + Fatty acid (Iso-C15:0) ⇌ AMP + fa3coa,Iso-C15:0 CoA Isopentadecanoyl-CoA + Diphosphate in the cytosol. fatty-acid--CoA ligase (ISO15) (EC 6.2.1.3), encoded by ERR1022348.contigs.RAST.CDS.1151 or ERR1022348.contigs.RAST.CDS.2828 or ERR1022348.contigs.RAST.CDS.1835.
- ATP + CoA + Fatty acid (iso-C16:0) ⇌ AMP + fa6coa,Iso-C16:0 CoA Isohexadecanoyl-CoA + Diphosphate in the cytosol. fatty-acid--CoA ligase (ISO16) (EC 6.2.1.3), encoded by ERR1022348.contigs.RAST.CDS.1835 or ERR1022348.contigs.RAST.CDS.1151 or ERR1022348.contigs.RAST.CDS.2828.
- 17 H+ + Isovaleryl-CoA + 6 Malonyl-CoA + 12 NADPH → 6 CO2 + 7 CoA + Fatty acid (Iso-C17:0) + 5 H2O + 12 NADP+ in the cytosol. b-ketoacyl synthetase (Iso-C17:0) (EC 2.3.1.41), no gene assigned.
- ATP + CoA + Fatty acid (Iso-C17:0) ⇌ AMP + fa11coa, Iso-C17:0 CoA Isoheptadecanoyl-CoA + Diphosphate in the cytosol. fatty-acid--CoA ligase (ISO17) (EC 6.2.1.3), encoded by ERR1022348.contigs.RAST.CDS.2828 or ERR1022348.contigs.RAST.CDS.1151 or ERR1022348.contigs.RAST.CDS.1835.
- 2-methylbutanoyl-CoA(4-) + 17 H+ + 6 Malonyl-CoA + 12 NADPH → 6 CO2 + 7 CoA + Fatty acid (Anteiso-C17:0) + 5 H2O + 12 NADP+ in the cytosol. b-ketoacyl synthetase (Anteiso-C17:0) (EC 2.3.1.41), no gene assigned.
- ATP + CoA + Fatty acid (Anteiso-C17:0) ⇌ fa12coa,Anteiso-C17:0 CoA Anteisoheptadecanoyl-CoA + AMP + Diphosphate in the cytosol. fatty-acid--CoA ligase (ANTEISO17) (EC 6.2.1.3), encoded by ERR1022348.contigs.RAST.CDS.1835 or ERR1022348.contigs.RAST.CDS.2828 or ERR1022348.contigs.RAST.CDS.1151.